Pathway: Riboflavin metabolism - Pseudomonas triclosanedens
KEGG pathway ptrl00740
Organism: Pseudomonas triclosanedens (Prokaryotes > Bacteria > other Gammaproteobacteria > Pseudomonas)
The steps and any description are KEGG's general ones. This genome's genes are matched to them by orthology.
Only part of this genome's gene assignments is listed here.
Class: Metabolism > Metabolism of cofactors and vitamins

Riboflavin biosynthesis, plants and bacteria, GTP => riboflavin/FMN/FAD (module M00125, complete in this genome):
(1) GTP => 2,5-Diamino-6-(5-phospho-D-ribosylamino)pyrimidin-4(3H)-one. GTP + 4 H2O <=> Formate + 2,5-Diamino-6-(5-phospho-D-ribosylamino)pyrimidin-4(3H)-one + 2 Orthophosphate (R00425, EC 3.5.4.25). Catalysed by GTP cyclohydrolase II: ribA (OU419_03730); 3,4-dihydroxy 2-butanone 4-phosphate synthase / GTP cyclohydrolase II: ribBA (OU419_03695).
(2) 2,5-Diamino-6-(5-phospho-D-ribosylamino)pyrimidin-4(3H)-one => 5-Amino-6-(5'-phosphoribosylamino)uracil. 2,5-Diamino-6-(5-phospho-D-ribosylamino)pyrimidin-4(3H)-one + H2O <=> 5-Amino-6-(5'-phosphoribosylamino)uracil + Ammonia (R03459, EC 3.5.4.26). Catalysed by diaminohydroxyphosphoribosylaminopyrimidine deaminase / 5-amino-6-(5-phosphoribosylamino)uracil reductase: ribD (OU419_03685).
(3) 5-Amino-6-(5'-phosphoribosylamino)uracil => 5-Amino-6-(5'-phospho-D-ribitylamino)uracil. 5-Amino-6-(5'-phospho-D-ribitylamino)uracil + NADP+ <=> 5-Amino-6-(5'-phosphoribosylamino)uracil + NADPH + H+ (R03458, EC 1.1.1.193). Catalysed by diaminohydroxyphosphoribosylaminopyrimidine deaminase / 5-amino-6-(5-phosphoribosylamino)uracil reductase: ribD.
(4) 5-Amino-6-(5'-phospho-D-ribitylamino)uracil => 5-Amino-6-(1-D-ribitylamino)uracil. 5-Amino-6-(5'-phospho-D-ribitylamino)uracil + H2O <=> 5-Amino-6-(1-D-ribitylamino)uracil + Orthophosphate (R07280, EC 3.1.3.104). Catalysed by FMN hydrolase / 5-amino-6-(5-phospho-D-ribitylamino)uracil phosphatase: OU419_27545.
(5) New starting compound: D-Ribulose 5-phosphate => L-3,4-Dihydroxybutan-2-one 4-phosphate. D-Ribulose 5-phosphate <=> L-3,4-Dihydroxybutan-2-one 4-phosphate + Formate (R07281, EC 4.1.99.12). Catalysed by 3,4-dihydroxy 2-butanone 4-phosphate synthase / GTP cyclohydrolase II: ribBA.
(6) 5-Amino-6-(1-D-ribitylamino)uracil + L-3,4-Dihydroxybutan-2-one 4-phosphate => 6,7-Dimethyl-8-(D-ribityl)lumazine. 5-Amino-6-(1-D-ribitylamino)uracil + L-3,4-Dihydroxybutan-2-one 4-phosphate <=> 6,7-Dimethyl-8-(D-ribityl)lumazine + 2 H2O + Orthophosphate (R04457, EC 2.5.1.78). Catalysed by 6,7-dimethyl-8-ribityllumazine synthase: ribE (OU419_03700).
(7) 6,7-Dimethyl-8-(D-ribityl)lumazine => Riboflavin. 2 6,7-Dimethyl-8-(D-ribityl)lumazine <=> Riboflavin + 5-Amino-6-(1-D-ribitylamino)uracil (R00066, EC 2.5.1.9). Catalysed by riboflavin synthase: OU419_03690.
(8) Riboflavin => FMN. ATP + Riboflavin <=> ADP + FMN (R00549, EC 2.7.1.26). Catalysed by riboflavin kinase / FMN adenylyltransferase: ribF (OU419_04855).
(9) FMN => FAD. ATP + FMN <=> Diphosphate + FAD (R00161, EC 2.7.7.2). Catalysed by riboflavin kinase / FMN adenylyltransferase: ribF.

Further reactions:
- FMN => Riboflavin. FMN + H2O <=> Riboflavin + Orthophosphate (R00548, EC 3.1.3.102). Catalysed by FMN hydrolase / 5-amino-6-(5-phospho-D-ribitylamino)uracil phosphatase: OU419_27545.
- FMN => Reduced FMN. Reduced FMN + NAD+ <=> FMN + NADH + H+ (R05705, EC 1.5.1.36). Catalysed by flavin reductase (NADH): hpaC (OU419_13470).
- Reduced FMN => Dimethylbenzimidazole. Reduced FMN + Oxygen <=> Dimethylbenzimidazole + D-Erythrose 4-phosphate + H2O (R09083, EC 1.13.11.79). Catalysed by 5,6-dimethylbenzimidazole synthase: bluB (OU419_08260).
- Dimethylallyl phosphate + Reduced FMN => Prenylated FMNH2. Dimethylallyl phosphate + Reduced FMN <=> Prenylated FMNH2 + Orthophosphate (R11225, EC 2.5.1.129). Catalysed by flavin prenyltransferase: ubiX (OU419_04415).
- FMN => Reduced FMN. Reduced FMN + NADP+ <=> FMN + NADPH + H+ (R05706, EC 1.5.1.38). Catalysed by FMN reductase: msuE (OU419_12570), ssuE (OU419_20650).
- Riboflavin => Reduced riboflavin. Reduced riboflavin + NAD+ <=> Riboflavin + NADH + H+ (R09750, EC 1.5.1.36). Catalysed by flavin reductase (NADH): hpaC.
- FAD => FADH2. FADH2 + NAD+ <=> FAD + NADH + H+ (R09748, EC 1.5.1.36). Catalysed by flavin reductase (NADH): hpaC.
- Dimethylallyl diphosphate => Dimethylallyl phosphate. Dimethylallyl diphosphate + H2O <=> Dimethylallyl phosphate + Orthophosphate (R12896, EC 3.6.1.-). Catalysed by ADP-ribose diphosphatase: OU419_25770.

Modules complete in this genome:
- Riboflavin biosynthesis, plants and bacteria, GTP => riboflavin/FMN/FAD (M00125)
